Alloclostridium_intestinigallinarum_corn_gapFilled_adapted (ParkinsonLab/Chicken_microbiome): starch biosynthesis
Organism: Candidatus Alloclostridium intestinigallinarum
10 reactions and 4 genes.

1. ATP:alpha-D-glucose-1-phosphate adenylyltransferase, EC 2.7.7.27
   ATP + Glucose-1-phosphate <-> PPi + ADPglucose  (cytosol)
   Genes: k141_1291_7104_8174
   KEGG R00948; MetaNetX MNXR100243

2. glycogen synthase (ADPGlc), EC 2.4.1.21
   ADPglucose + glycogen(n-1) -> ADP + Glycogen  (cytosol)
   Genes: k141_460_1438_2883

3. 1,4-alpha-glucan branching enzyme, EC 2.4.1.18
   Amylose <-> Glycogen  (cytosol)
   Genes: k141_1291_5191_6999

4. alpha-D-Glucose 1-phosphate 1,6-phosphomutase, EC 5.4.2.2, 2.7.5.1
   Glucose-1-phosphate <-> D-glucose-6-phosphate  (cytosol)
   Genes: k141_70_1283_2851
   KEGG R08639; MetaNetX MNXR102548

5. D-Ribose 1,5-phosphomutase, EC 5.4.2.2, 2.7.5.1
   Ribose 1-phosphate <-> ribose-5-phosphate  (cytosol)
   Genes: k141_70_1283_2851
   MetaNetX MNXR106810

6. alpha-D-Hexose 1-phosphate 1,6-phosphomutase, EC 5.4.2.2, 2.7.5.1
   alpha-D-Hexose 1-phosphate <-> alpha-D-Hexose 6-phosphate  (cytosol)
   Genes: k141_70_1283_2851
   KEGG R03319; MetaNetX MNXR108091

7. 1,4-alpha-glucan branching enzyme (glycogen -> bglycogen), EC 2.4.1.18
   branching glycogen -> Glycogen  (cytosol)
   Genes: k141_1291_5191_6999

8. alpha-D-glucose 1,6-phosphomutase, EC 5.4.2.2, 2.7.5.1
   Glucose-1-phosphate <-> beta-D-Glucose 6-phosphate  (cytosol)
   Genes: k141_70_1283_2851

9. D-Ribose 1,5-phosphomutase, EC 5.4.2.2, 2.7.5.1
   Ribose 1-phosphate <-> alpha-D-Ribose 5-phosphate  (cytosol)
   Genes: k141_70_1283_2851

10. rxn90051_c0, EC 2.4.1.21
   H2O + 4 ATP + 4 Glucose-1-phosphate -> 4 ADP + 4 PPi + glycogen(n-1)  (cytosol)
   Genes: k141_460_1438_2883

Genes: k141_1291_7104_8174, k141_70_1283_2851, k141_1291_5191_6999, k141_460_1438_2883